Processing of Intronless Pre-mRNAs

Organism: Xenopus tropicalis
Source: Reactome R-XTR-77595

Inferred computationally, by protein orthology, from the curated human pathway; names of forms and residue numbers follow that pathway's proteins.

PMID: 11909521

Part of: Processing of Capped Intronless Pre-mRNA

Steps:

(1) Recognition of AAUAAA sequence by CPSF
Reaction: capped intronless pre-mRNA:CBC complex + CPSF => CPSF:capped intronless pre-mRNA:CBC complex
Takes place in: nucleoplasm
Where:
  capped intronless pre-mRNA:CBC complex = complex of NCBP1, Capped intronless pre-mRNA, NCBP2
  CPSF = complex of CPSF4, Ghost homologue of CPSF1, CPSF2, FIP1L1, WDR33, CPSF3, SYMPK
  CPSF:capped intronless pre-mRNA:CBC complex = complex of capped intronless pre-mRNA:CBC complex, CPSF
PMID: 2408761
Follows, from another pathway: Recognition and binding of the mRNA cap by the cap-binding complex (in mRNA Capping)

Participating genes (8): cpsf2, cpsf3, cpsf4, fip1l1, ncbp1, ncbp2, sympk, wdr33